RNA biosynthesis > transcriptional regulation > Homeobox  transcription factor superfamily > transcription factor (PHD)
Beta vulgaris subsp. vulgaris, MapMan bin assignment (MapMan store resource 534)

Identifier: 15.5.3.8
Parent bin: RNA biosynthesis > transcriptional regulation > Homeobox  transcription factor superfamily

Genes assigned to this bin (2):
- bv3_054330_ziyo
- bv5_118590_qxci
